Organism: Brassica rapa
Source: MapMan bin assignment (PLAZA 5.0)

Genes assigned to this bin (1):
- BraA02t05327Z

MapMan bin: RNA biosynthesis > RNA polymerase III-dependent transcription > TFIIIc transcription factor complex > component TFC7/Tau55
Identifier: 15.4.4.5
Parent bin: RNA biosynthesis > RNA polymerase III-dependent transcription > TFIIIc transcription factor complex
